Protein modification > glycosylation
Triticum dicoccoides, MapMan bin assignment (PLAZA 5.0)

Identifier: 18.1
Parent bin: Protein modification
Child terms with annotated genes: Protein modification > glycosylation > N-linked glycosylation (104); Protein modification > glycosylation > O-linked glycosylation (29); Protein modification > glycosylation > C-linked glycosylation (9)

Protein modification > glycosylation > N-linked glycosylation (104):
LOC119267146, LOC119267517, LOC119268871, LOC119270020, LOC119275446, LOC119276827, LOC119277914, LOC119278048, LOC119286671, LOC119288193, LOC119291366, LOC119291843, LOC119293937, LOC119302275, LOC119302584, LOC119303882, LOC119305872, LOC119307630, LOC119308107, LOC119319329, LOC119323121, LOC119328590, LOC119328847, LOC119329673, LOC119329841,
LOC119330444, LOC119336349, LOC119336542, LOC119337530, LOC119340468, LOC119349032, LOC119355652, LOC119356278, LOC119356401, LOC119357095, LOC119364824, LOC119365096, LOC119365135, LOC119365454, LOC119365581, LOC119366373, TRIDC1AG005270, TRIDC1AG038830, TRIDC1AG050300, TRIDC1BG007290, TRIDC1BG044050, TRIDC2AG015660, TRIDC2AG020870, TRIDC2AG023700, TRIDC2AG039200,
TRIDC2AG056660, TRIDC2AG057550, TRIDC2BG018850, TRIDC2BG024800, TRIDC2BG029430, TRIDC2BG042210, TRIDC3AG010800, TRIDC3AG026330, TRIDC3AG057220, TRIDC3AG060750, TRIDC3AG066920, TRIDC3AG066940, TRIDC3AG068710, TRIDC3BG014680, TRIDC3BG016170, TRIDC3BG030060, TRIDC3BG059890, TRIDC3BG062780, TRIDC3BG077800, TRIDC4AG001990, TRIDC4AG005940, TRIDC4AG008370, TRIDC4AG018250, TRIDC4BG031410, TRIDC4BG042790,
TRIDC4BG050750, TRIDC5AG010740, TRIDC5AG020640, TRIDC5AG048860, TRIDC5AG068550, TRIDC5AG070390, TRIDC5AG075380, TRIDC5AG077210, TRIDC5BG052770, TRIDC5BG073930, TRIDC5BG074900, TRIDC6AG015300, TRIDC6AG035920, TRIDC6AG040230, TRIDC6AG040630, TRIDC6AG052920, TRIDC6AG054070, TRIDC6AG061850, TRIDC6BG021080, TRIDC6BG028780, TRIDC6BG061530, TRIDC6BG062940, TRIDC6BG068150, TRIDC7AG024740, TRIDC7AG031260,
TRIDC7AG039280, TRIDC7BG023350, TRIDC7BG050540, TRIDC7BG058670

Protein modification > glycosylation > O-linked glycosylation (29):
LOC119341520, TRIDC7AG017470, LOC119294702, TRIDC2BG042900, LOC119285954, TRIDC7BG006730, LOC119337356, TRIDC5BG069820, TRIDC1BG005260, TRIDC7BG034410, LOC119312320, LOC119298968, LOC119307282, TRIDC6BG019440, LOC119329772, LOC119354907, TRIDC3AG026020, TRIDC6AG013980, LOC119339696, TRIDC5AG064790, LOC119322344, LOC119287014, LOC119363163, TRIDC5AG064890, LOC119315892,
LOC119295951, LOC119354026, TRIDC1AG036380, TRIDC3BG029740

Protein modification > glycosylation > C-linked glycosylation (9):
- TRIDC7BG006790
- LOC119348705 (UDP-glucose:2-hydroxyflavanone C-glucosyltransferase-like)
- TRIDC7AG024640
- LOC119327435 (UDP-glucose:2-hydroxyflavanone C-glucosyltransferase-like)
- TRIDC7BG018090
- TRIDC1AG044860
- TRIDC7BG015170
- TRIDC7BG018070
- LOC119348704 (UDP-glucose:2-hydroxyflavanone C-glucosyltransferase-like)
